A KEGG organism pathway
Organism: Campylobacter subantarcticus LMG 24374 (Prokaryotes > Bacteria > Campylobacterota > Campylobacter)
Derived from the reference map by orthology, which does not show that the pathway is active here.

## Reactions
  di-trans,poly-cis-Undecaprenyl diphosphate => di-trans,poly-cis-Undecaprenyl phosphate. di-trans,poly-cis-Undecaprenyl diphosphate + H2O <=> di-trans,poly-cis-Undecaprenyl phosphate + Orthophosphate (R05627, EC 3.6.1.27). Catalysed by undecaprenyl-diphosphatase: uppP (CSUB8521_0026).
  CDP-glycerol + 4-O-[(2R)-1-Glycerophospho]-N-acetyl-beta-D-mannosaminyl-(1->4)-N-acetyl-alpha-D-glucosaminyl-diphospho-ditrans,octacis-undecaprenol => PolyGroP-WTA. n CDP-glycerol + 4-O-[(2R)-1-Glycerophospho]-N-acetyl-beta-D-mannosaminyl-(1->4)-N-acetyl-alpha-D-glucosaminyl-diphospho-ditrans,octacis-undecaprenol <=> n CMP + PolyGroP-WTA (R12861, EC 2.7.8.12). Catalysed by CDP-glycerol glycerophosphotransferase: CSUB8521_0317.

This pathway is Teichoic acid biosynthesis - Campylobacter subantarcticus LMG 24374.
KEGG pathway csm00552
Class: Metabolism > Glycan biosynthesis and metabolism

Teichoic acids (TAs) are a class of cell surface glycopolymers found in the cell wall of Gram-positive bacteria. They are anionic polymers consisting of glycerol phosphate (GroP) or ribitol phosphate (RboP) repeat units linked by phosphodiester bonds. There are two types of teichoic acids: wall teichoic acid (WTA), which is attached to peptidoglycan by a disaccharide linkage unit, and lipoteichoic acid (LTA), which is attached to the plasma membrane by the Glc-DAG anchor. The repat units of both WTA and LTA may further be modified by glycosyl residues and/or D-alanine esters, generating structural variations.
